# Pyrimidine metabolism - Helicobacter cetorum MIT 00-7128
KEGG pathway hce00240
Organism: Helicobacter cetorum MIT 00-7128 (Prokaryotes > Bacteria > Campylobacterota > Helicobacter)
The steps and any description are KEGG's general ones. This genome's genes are matched to them by orthology.
Class: Metabolism > Nucleotide metabolism

## Pyrimidine deoxyribonucleotide biosynthesis, UDP => dTTP (module M00938, complete in this genome)
1) UDP => dUDP. dUDP + Thioredoxin disulfide + H2O <=> Thioredoxin + UDP (R02018, EC 1.17.4.1). Catalysed by ribonucleoside-diphosphate reductase alpha chain: HCW_05410; ribonucleoside-diphosphate reductase beta chain: nrdF (HCW_07770).
2) dUDP <=> dUTP. ATP + dUDP <=> ADP + dUTP (R02331, EC 2.7.4.6). Catalysed by nucleoside-diphosphate kinase: ndk (HCW_03010).
3) dUTP => dUMP. dUTP + H2O <=> dUMP + Diphosphate (R02100, EC 3.6.1.23). Catalysed by dUTP diphosphatase: dut (HCW_05060).
4) dUMP => dTMP. 5,10-Methylenetetrahydrofolate + dUMP + NADPH + H+ <=> Tetrahydrofolate + dTMP + NADP+ (R06613, EC 2.1.1.148). Catalysed by thymidylate synthase (FAD): thyX (HCW_01300).
5) dTMP => dTDP. ATP + dTMP <=> ADP + dTDP (R02094, EC 2.7.4.9). Catalysed by dTMP kinase: tmk (HCW_01585).
6) dTDP <=> dTTP. ATP + dTDP <=> ADP + dTTP (R02093, EC 2.7.4.6). Catalysed by nucleoside-diphosphate kinase: ndk.

## Pyrimidine ribonucleotide biosynthesis, UMP => UDP/UTP,CDP/CTP (module M00052, complete in this genome)
1) UMP <=> UDP. ATP + UMP <=> ADP + UDP (R00158, EC 2.7.4.22). Catalysed by uridylate kinase: pyrH (HCW_06950).
2) UDP <=> UTP. ATP + UDP <=> ADP + UTP (R00156, EC 2.7.4.6). Catalysed by nucleoside-diphosphate kinase: ndk.
3) UTP => CTP. ATP + UTP + Ammonia <=> ADP + Orthophosphate + CTP (R00571, EC 6.3.4.2). Catalysed by CTP synthase: pyrG (HCW_04170). Alternatively: ATP + UTP + L-Glutamine + H2O <=> ADP + Orthophosphate + CTP + L-Glutamate (R00573, EC 6.3.4.2). Catalysed by CTP synthase: pyrG.
4) CTP <=> CDP. ATP + CDP <=> ADP + CTP (R00570, EC 2.7.4.6). Catalysed by nucleoside-diphosphate kinase: ndk.

## Deoxyribonucleotide biosynthesis, ADP/GDP/CDP/UDP => dATP/dGTP/dCTP/dUTP (module M00053, complete in this genome)
1) ADP => dADP. dADP + Thioredoxin disulfide + H2O <=> Thioredoxin + ADP (R02017, EC 1.17.4.1). Catalysed by ribonucleoside-diphosphate reductase alpha chain: HCW_05410; ribonucleoside-diphosphate reductase beta chain: nrdF.
2) dADP => dATP. ATP + dADP <=> ADP + dATP (R01137, EC 2.7.4.6). Catalysed by nucleoside-diphosphate kinase: ndk.
3) New starting compound: GDP => dGDP. dGDP + Thioredoxin disulfide + H2O <=> GDP + Thioredoxin (R02019, EC 1.17.4.1). Catalysed by ribonucleoside-diphosphate reductase alpha chain: HCW_05410; ribonucleoside-diphosphate reductase beta chain: nrdF.
4) dGDP => dGTP. ATP + dGDP <=> ADP + dGTP (R01857, EC 2.7.4.6). Catalysed by nucleoside-diphosphate kinase: ndk.
5) New starting compound: CDP => dCDP. dCDP + Thioredoxin disulfide + H2O <=> Thioredoxin + CDP (R02024, EC 1.17.4.1). Catalysed by ribonucleoside-diphosphate reductase alpha chain: HCW_05410; ribonucleoside-diphosphate reductase beta chain: nrdF.
6) dCDP <=> dCTP. ATP + dCDP <=> ADP + dCTP (R02326, EC 2.7.4.6). Catalysed by nucleoside-diphosphate kinase: ndk.
7) New starting compound: UDP => dUDP. Reaction R02018 (HCW_05410, nrdF), as in step 1 of module M00938.
8) dUDP <=> dUTP. Reaction R02331 (ndk), as in step 2 of module M00938.

## De novo pyrimidine biosynthesis, glutamine (+ PRPP) => UMP (module M00051, partly present)
1) L-Glutamine => Carbamoyl phosphate. 2 ATP + L-Glutamine + HCO3- + H2O <=> 2 ADP + Orthophosphate + L-Glutamate + Carbamoyl phosphate (R00575, EC 6.3.5.5). Catalysed by carbamoyl-phosphate synthase large subunit: carB (HCW_05780).
2) Carbamoyl phosphate => N-Carbamoyl-L-aspartate. Carbamoyl phosphate + L-Aspartate <=> Orthophosphate + N-Carbamoyl-L-aspartate (R01397, EC 2.1.3.2). Catalysed by aspartate carbamoyltransferase catalytic subunit: pyrB (HCW_06810).
3) N-Carbamoyl-L-aspartate <=> (S)-Dihydroorotate. (S)-Dihydroorotate + H2O <=> N-Carbamoyl-L-aspartate (R01993, EC 3.5.2.3). Catalysed by dihydroorotase: HCW_06230, HCW_04955.
4) (S)-Dihydroorotate <=> Orotate. (S)-Dihydroorotate + Quinone <=> Orotate + Hydroquinone (R01868, EC 1.3.5.2). Catalysed by dihydroorotate dehydrogenase: HCW_03710.
5) Orotate + 5-Phospho-alpha-D-ribose 1-diphosphate <=> Orotidine 5'-phosphate. Orotidine 5'-phosphate + Diphosphate <=> Orotate + 5-Phospho-alpha-D-ribose 1-diphosphate (R01870, EC 2.4.2.10). Catalysed by orotate phosphoribosyltransferase: pyrE (HCW_02145).
6) Orotidine 5'-phosphate => UMP. Orotidine 5'-phosphate <=> UMP + CO2 (R00965, EC 4.1.1.23). Catalysed by orotidine-5'-phosphate decarboxylase: HCW_00025.

## Further reactions
UMP => Uridine. UMP + H2O <=> Uridine + Orthophosphate (R00963, EC 3.1.3.5). Catalysed by 5'/3'-nucleotidase: surE (HCW_05320).
dUMP => dUDP. ATP + dUMP <=> ADP + dUDP (R02098, EC 2.7.4.9). Catalysed by dTMP kinase: tmk.
dUMP => Deoxyuridine. dUMP + H2O <=> Deoxyuridine + Orthophosphate (R02102, EC 3.1.3.5). Catalysed by 5'/3'-nucleotidase: surE.
dTMP => Thymidine. dTMP + H2O <=> Thymidine + Orthophosphate (R01569, EC 3.1.3.5). Catalysed by 5'/3'-nucleotidase: surE.
dTTP => dTMP. dTTP + H2O <=> dTMP + Diphosphate (R11323, EC 3.6.1.-). Catalysed by nucleoside triphosphate pyrophosphatase: HCW_00135.
UTP => UMP. UTP + H2O <=> UMP + Diphosphate (R00662, EC 3.6.1.-). Catalysed by nucleoside triphosphate pyrophosphatase: HCW_00135.
CTP => CMP. CTP + H2O <=> CMP + Diphosphate (R00515, EC 3.6.1.-). Catalysed by nucleoside triphosphate pyrophosphatase: HCW_00135.
CMP => Cytidine. CMP + H2O <=> Cytidine + Orthophosphate (R00511, EC 3.1.3.5). Catalysed by 5'/3'-nucleotidase: surE.
dCMP => Deoxycytidine. dCMP + H2O <=> Deoxycytidine + Orthophosphate (R01664, EC 3.1.3.5). Catalysed by 5'/3'-nucleotidase: surE.
2'-Deoxy-5-hydroxymethylcytidine-5'-diphosphate => 2'-Deoxy-5-hydroxymethylcytidine-5'-triphosphate. 2'-Deoxy-5-hydroxymethylcytidine-5'-diphosphate + ATP <=> 2'-Deoxy-5-hydroxymethylcytidine-5'-triphosphate + ADP (R00139, EC 2.7.4.6). Catalysed by nucleoside-diphosphate kinase: ndk.
dCTP => dUTP. dCTP + H2O <=> dUTP + Ammonia (R02325, EC 3.5.4.13). Catalysed by dCTP deaminase: dcd (HCW_04900).
3'-UMP => Uridine. 3'-UMP + H2O <=> Uridine + Orthophosphate (R01877, EC 3.1.3.6). Catalysed by 5'/3'-nucleotidase: surE.
3'-CMP => Cytidine. 3'-CMP + H2O <=> Cytidine + Orthophosphate (R02370, EC 3.1.3.6). Catalysed by 5'/3'-nucleotidase: surE.

## Modules complete in this genome
Pyrimidine ribonucleotide biosynthesis, UMP => UDP/UTP,CDP/CTP (M00052)
Deoxyribonucleotide biosynthesis, ADP/GDP/CDP/UDP => dATP/dGTP/dCTP/dUTP (M00053)
Pyrimidine deoxyribonucleotide biosynthesis, UDP => dTTP (M00938)
